5-methoxycarbonylmethyl-2-thiouridine-tRNA biosynthesis in Trachipleistophora hominis

Class: tRNA modification. Proteins placed by automatic annotation (unreviewed entries).

Member: tRNA carboxymethyluridine synthase (EC 2.3.1.311). Genes: THOM_2327 (L7JTJ8)
  uridine(34) in tRNA + acetyl-CoA + S-adenosyl-L-methionine + H2O = 5-(carboxymethyl)uridine(34) in tRNA + 5'-deoxyadenosine + L-methionine + CoA + 2 H(+) [RHEA:61020]
Other members. Genes: THOM_1771 (L7JV33), THOM_1462 (L7JVZ4)
